# Protein translocation > endoplasmic reticulum > co-translational insertion system > SRP (signal recognition particle) complex > component SRP14

Organism: Calamus simplicifolius
Source: MapMan bin assignment (PLAZA 5.0)

Genes assigned to this bin (3):
- CALSI_Maker00005386
- CALSI_Maker00015659
- CALSI_Maker00030869

Identifier: 23.3.1.1.4
Parent bin: Protein translocation > endoplasmic reticulum > co-translational insertion system > SRP (signal recognition particle) complex
